Organism: Miscanthus sinensis
Source: MsinensisCyc enzyme list, placed on PMN pathways by enzyme name (computationally predicted pathway/genome database)

Steps:
1. L-glutamate + H+ => 4-aminobutanoate + CO2 (EC 4.1.1.15)
   enzyme: glutamate decarboxylase A, encoded by Misin11G100100, Misin12G096900, Misin02G403300, Misin12G095700, Misin02G088400, Misin01G423600, Misin01G006400, Misin01G101100, Misin17G125800, Misin11G100400, Misin07G286700
2. 4-aminobutanoate + 2-oxoglutarate => succinate semialdehyde + L-glutamate (EC 2.6.1.19)
   enzyme: 4-aminobutyrate aminotransferase, encoded by Misin11G210200, Misin12G206200, Misin07G136900
3. H+ + NADPH + succinate semialdehyde => NADP+ + 4-hydroxybutanoate (EC 1.1.1)
   enzyme: succinate semialdehyde reductase (NADPH), encoded by Misin13G002300, Misin07G209000
4. 4-aminobutanoate + pyruvate => succinate semialdehyde + L-alanine (EC 2.6.1.96)
   enzyme: gamma aminobutyrate transaminase, encoded by Misin11G210200, Misin12G206200, Misin07G136900
   follows step 1
5. succinate semialdehyde + H2O + NAD+ => succinate + NADH + 2 H+ (EC 1.2.1.24)
   enzyme: succinate semialdehyde dehydrogenase (NAD+), encoded by Misin08G169000, Misin07G366200, Misin07G056700, Misin08G059200, Misin03G097200
   follows step 2

Genes (21): Misin11G100100, Misin12G096900, Misin02G403300, Misin12G095700, Misin02G088400, Misin01G423600, Misin01G006400, Misin01G101100, Misin17G125800, Misin11G100400, Misin07G286700, Misin11G210200, Misin12G206200, Misin07G136900, Misin13G002300, Misin07G209000, Misin08G169000, Misin07G366200, Misin07G056700, Misin08G059200, Misin03G097200

This is the pathway L-glutamate degradation IV

Identifier: PWY-4321
Synonyms: GABA shunt; 4-aminobutyrate shunt; γ-aminobutyrate shunt
Pathway class: L-glutamate Degradation
Evidence in the reference record: computational

Summary (from the reference record of this pathway):
4-aminobutanoate (GABA) is the major inhibitory neurotransmitter in the mammalian brain. Recent findings suggest that GABA has a role as a signal molecule in plants as well [PMID 15003233]. In both animals and plants GABA is produced by the cytosolic enzyme glutamate decarboxylase. GABA is degraded to succinate by the enzymes γ-aminobutyrate transaminase and NAD-dependent succinate semialdehyde dehydrogenase. The transamination of (GABA) with 2-oxoglutarate to form succinate semialdehyde was first discovered in mammalian brain [PMID 13044808]. The action of these three enzymes combined defines a short pathway known as the GABA shunt, since it channels glutamate into the the TCA cycle I (prokaryotic) bypassing two steps of that cycle. This eukaryotic pathway starts at the cytosol, where GABA is formed from glutamate. GABA then enters the mytochondrion, where the other two enzymes operate [PMID 15003233]. An alternative route of converting succinic semialdehyde is via the cytosolic enzyme γ-hydroxybutyrate dehydrogenase. The role of the alternative product 4-hydroxybutyrate in plants is unclear. While mammals only have 2-oxoglutarate-dependent GABA-transaminase (see GABA shunt), both 2-oxoglutarate-dependent and pyruvate-dependent GABA-transaminase activities have been detected in crude plant extracts. The physiological roles and significance of this pathway include: 1) Assimilates carbons from glutamate to succinate which then enters the TCA cycle and thus functions as part of the mechanism plants use to maintain the carbon-nitrogen balance; 2) Protects plants from oxidative stress by providing the mitochondrial respiratory chain with NADH and succinate, generated in the succinic semialdehyde dehydrogenase reaction; 3) Glutamate decarboxylase (GAD) is activated by acidic pH, and that the reaction catalyzed by GAD removes protons suggesting the pathway may also regulate the cytosolic pH balance; 4) The intermediate metabolite γ-aminobutyrate (GABA) is speculated to function as a nitrogen storage form, a deterrent of plant pathogen, an osmo-regulator, and a plant signal molecule involved in pollen tube growth. For a comprehensive review see [PMID 15003233].
